Chloroalkane and chloroalkene degradation in unclassified Lachnospiraceae (metagenomic species pangenome msp_0165)
Subsystem of Gut microbiome atlas model msp_0165, a genome-scale metabolic model of unclassified Lachnospiraceae (metagenomic species pangenome msp_0165). It holds 6 reactions.
The model file names no subsystems; reactions are grouped by the subsystem or pathway that their identifiers have in BiGG, VMH, KEGG or MetaCyc, so a group may be only a fragment of its pathway.

1. Chloroacetaldehyde:NAD+ oxidoreductase (rxn03598), EC 1.2.1.3
   H2O + NAD + 2-Chloroethanal → NADH + 2 H+ + Chloroacetic acid  (cytosol)

2. rxn06926, EC 1.18.6.1
   H2O + ATP + H+ + Ethyne + Reducedferredoxin ⇌ ADP + Phosphate + Ethylene + Oxidizedferredoxin  (cytosol)

3. trans-3-Chloro-2-propene-1-ol:NAD+ oxidoreductase (rxn14054), EC 1.1.1.1
   NAD + trans-3-Chloro-2-propene-1-ol ⇌ NADH + H+ + 3-Chloroallyl aldehyde  (cytosol)

4. rxn03552, EC 1.2.1.3
   H2O + 3-Chloroallyl aldehyde → 3 H+ + trans-3-Chloroacrylic acid  (cytosol)

5. cis-3-Chloro-2-propene-1-ol:NAD+ oxidoreductase (rxn14089), EC 1.1.1.1
   NAD + cis-3-Chloro-2-propene-1-ol ⇌ NADH + H+ + cis-3-Chloroallyl aldehyde  (cytosol)

6. rxn06890, EC 1.2.1.3
   H2O + cis-3-Chloroallyl aldehyde → 3 H+ + cis-3-Chloroacrylic acid  (cytosol)